Bud23
Organism: Mus musculus (translated from human by orthology)
Evidence: text mining, prediction, high-throughput screens or automatic expansion of pathway diagrams; not curated as such by hand
Identifier: Q9CY21
Protein name: 18S rRNA (guanine-N(7))-methyltransferase

Text-mined or predicted regulation:
Transcription factors without a cited paper, each regulates transcription of Bud23: Egr1, Ets1, Fos, Foxa1, Gata3, Znf263 [PAZAR, DoRothEA confidence D]